Protein lipoylation via endogenous pathway in Mongoliitalea lutea

Class: Protein modification. Proteins placed by automatic annotation (unreviewed entries).

Sub-pathway: protein N(6)-(lipoyl)lysine from octanoyl-[acyl-carrier-protein]
Step 1 of 2: lipoyl(octanoyl) transferase (EC 2.3.1.181). Genes: lipB (GCM10008106_12660, A0A8J3CVT4)
  octanoyl-[ACP] + L-lysyl-[protein] = N(6)-octanoyl-L-lysyl-[protein] + holo-[ACP] + H(+) [RHEA:17665]
Step 2 of 2: lipoyl synthase (EC 2.8.1.8). Genes: lipA (GCM10008106_27940, A0A8J3CZ32)
  [[Fe-S] cluster scaffold protein carrying a second [4Fe-4S](2+) cluster] + N(6)-octanoyl-L-lysyl-[protein] + 2 oxidized [2Fe-2S]-[ferredoxin] + 2 S-adenosyl-L-methionine + 4 H(+) = [[Fe-S] cluster scaffold protein] + N(6)-[(R)-dihydrolipoyl]-L-lysyl-[protein] + 4 Fe(3+) + 2 hydrogen sulfide + 2 5'-deoxyadenosine + 2 L-methionine + 2 reduced [2Fe-2S]-[ferredoxin] [RHEA:16585]
